Inwardly rectifying K+ channels

Organism: Drosophila melanogaster
Source: Reactome R-DME-1296065; GO: potassium ion transmembrane transport (GO:0071805)

Inferred computationally, by protein orthology, from the curated human pathway; names of forms and residue numbers follow that pathway's proteins.

Parent pathway: Potassium Channels
Sub-pathways:
- G protein gated Potassium channels
- Potassium transport channels
- ATP sensitive Potassium channels
- Classical Kir channels

References, PMID: 18087715, 20086079, 18691387

Genes (sub-pathways included) (10): GABA-B-R1, GABA-B-R2, Gbeta13F, Gbeta5, Gbeta76C, Ggamma30A, Irk1, Irk2, Irk3, Sur